Organism: Oryza sativa Kitaake
Source: MapMan bin assignment (PLAZA 5.0)

Genes assigned to this bin (3):
- OsKitaake01g398700
- OsKitaake03g124100
- OsKitaake08g078600

MapMan bin: Carbohydrate metabolism > nucleotide sugar biosynthesis > GDP-D-mannose biosynthesis > GDP-D-mannose pyrophosphorylase (VTC1)
Identifier: 3.13.1.1
Parent bin: Carbohydrate metabolism > nucleotide sugar biosynthesis > GDP-D-mannose biosynthesis
